Organism: Pseudomonas bharatica CSV86. Proteins placed by automatic annotation (unreviewed entries).

Sub-pathway: isopentenyl diphosphate from 1-deoxy-D-xylulose 5-phosphate
Step 1 of 6: 1-deoxy-D-xylulose-5-phosphate reductoisomerase (EC 1.1.1.267). Genes: dxr (CSV86_019140, L1M612)
  2-C-methyl-D-erythritol 4-phosphate + NADP(+) = 1-deoxy-D-xylulose 5-phosphate + NADPH + H(+) [RHEA:13717]
Step 2 of 6: 2-C-methyl-D-erythritol 4-phosphate cytidylyltransferase (EC 2.7.7.60). Genes: ispD (CSV86_019060, L1M635)
  2-C-methyl-D-erythritol 4-phosphate + CTP + H(+) = 4-CDP-2-C-methyl-D-erythritol + diphosphate [RHEA:13429]
Step 3 of 6: 4-(cytidine 5'-diphospho)-2-C-methyl-D-erythritol kinase (EC 2.7.1.148). Genes: ispE (CSV86_021350, L1LTW2)
  4-CDP-2-C-methyl-D-erythritol + ATP = 4-CDP-2-C-methyl-D-erythritol 2-phosphate + ADP + H(+) [RHEA:18437]
Step 4 of 6: 2-C-methyl-D-erythritol 2,4-cyclodiphosphate synthase (EC 4.6.1.12). Genes: ispF (CSV86_019040, L1M5Y7)
  4-CDP-2-C-methyl-D-erythritol 2-phosphate = 2-C-methyl-D-erythritol 2,4-cyclic diphosphate + CMP [RHEA:23864]
Step 5 of 6: (E)-4-hydroxy-3-methylbut-2-enyl-diphosphate synthase (flavodoxin) (EC 1.17.7.3). Genes: ispG (CSV86_020520, L1M241)
  (2E)-4-hydroxy-3-methylbut-2-enyl diphosphate + oxidized [flavodoxin] + H2O + 2 H(+) = 2-C-methyl-D-erythritol 2,4-cyclic diphosphate + reduced [flavodoxin] [RHEA:43604]
Step 6 of 6: 4-hydroxy-3-methylbut-2-enyl diphosphate reductase (EC 1.17.7.4). Genes: ispH (CSV86_029875, L1LWS7)
  isopentenyl diphosphate + 2 oxidized [2Fe-2S]-[ferredoxin] + H2O = (2E)-4-hydroxy-3-methylbut-2-enyl diphosphate + 2 reduced [2Fe-2S]-[ferredoxin] + 2 H(+) [RHEA:24488]
  dimethylallyl diphosphate + 2 oxidized [2Fe-2S]-[ferredoxin] + H2O = (2E)-4-hydroxy-3-methylbut-2-enyl diphosphate + 2 reduced [2Fe-2S]-[ferredoxin] + 2 H(+) [RHEA:24825]

Pathway: isopentenyl diphosphate biosynthesis via DXP pathway (isoprenoid biosynthesis) in Pseudomonas bharatica CSV86.
